Organism: Populus trichocarpa
Source: MapMan bin assignment (PLAZA 5.0)

Genes assigned to this bin (2):
- LOC18100455 (cell division cycle protein 27 homolog B)
- LOC7461553 (cell division cycle protein 27 homolog B)

MapMan bin: Cell cycle organisation > mitosis and meiosis > metaphase to anaphase transition > Anaphase-Promoting Complex/Cyclosome (APC/C)-dependent ubiquitination > APC/C E3 ubiquitin protein ligase complex > arc lamp subcomplex > component APC3
Identifier: 13.3.3.1.1.2.1
Parent bin: Cell cycle organisation > mitosis and meiosis > metaphase to anaphase transition > Anaphase-Promoting Complex/Cyclosome (APC/C)-dependent ubiquitination > APC/C E3 ubiquitin protein ligase complex > arc lamp subcomplex
